CDP-diacylglycerol biosynthesis in Salmonella enterica subsp. arizonae

Class: Phospholipid metabolism. Proteins placed by automatic annotation (unreviewed entries).

Sub-pathway: CDP-diacylglycerol from sn-glycerol 3-phosphate
Step 1 of 3: glycerol-3-phosphate 1-O-acyltransferase (EC 2.3.1.15). Genes: plsB (NCTC7307_05273, A0A2X4U5D0)
  sn-glycerol 3-phosphate + an acyl-CoA = a 1-acyl-sn-glycero-3-phosphate + CoA [RHEA:15325]
Step 2 of 3: 1-acylglycerol-3-phosphate O-acyltransferase (EC 2.3.1.51). Genes: plsC_2 (NCTC7307_00815, A0A2X4TH46)
  a 1-acyl-sn-glycero-3-phosphate + an acyl-CoA = a 1,2-diacyl-sn-glycero-3-phosphate + CoA [RHEA:19709]
Step 3 of 3: phosphatidate cytidylyltransferase (EC 2.7.7.41). Genes: cdsA_1 (NCTC7307_04530, A0A2X4TIA3)
  a 1,2-diacyl-sn-glycero-3-phosphate + CTP + H(+) = a CDP-1,2-diacyl-sn-glycerol + diphosphate [RHEA:16229]
